Glycerophospholipid metabolism in Chlorobaculum limnaeum

Class: Membrane lipid metabolism. Proteins placed by automatic annotation (unreviewed entries).

Member: glycerol-3-phosphate dehydrogenase [NAD(P)(+)] (EC 1.1.1.94); glycerol-3-phosphate dehydrogenase (NAD(+)) (EC 1.1.1.8). Genes: gpsA (BIU88_11555, A0A1D8D2H2)
  sn-glycerol 3-phosphate + NAD(+) = dihydroxyacetone phosphate + NADH + H(+) [RHEA:11092]
  sn-glycerol 3-phosphate + NADP(+) = dihydroxyacetone phosphate + NADPH + H(+) [RHEA:11096]
